Organism: Mongoliibacter ruber. Proteins placed by automatic annotation (unreviewed entries).

Other members. Genes: CLW00_108184 (A0A2T0WJ01), CLW00_108183 (A0A2T0WJ61)

Pathway: purine nucleoside salvage (purine metabolism) in Mongoliibacter ruber.
